EMBL GEMs Rickettsia japonica YH: Cofactor and Prosthetic Group Biosynthesis
Organism: Rickettsia japonica YH
68 reactions and 41 genes.
The model file names no subsystems; reactions are grouped by the subsystem or pathway that their identifiers have in BiGG, VMH, KEGG or MetaCyc, so a group may be only a fragment of its pathway.

1. Acyl-carrier protein synthase, EC 2.7.8.7
   Apoprotein + Coenzyme A => Acyl carrier protein + H+ + Adenosine 3',5'-bisphosphate  (cytosol)
   Genes: acpS

2. 4-aminobenzoate synthase, EC 4.1.3.38
   4-amino-4-deoxychorismate => 4-Aminobenzoate + H+ + Pyruvate  (cytosol)
   Genes: mltG

3. 1-deoxy-D-xylulose 5-phosphate synthase, EC 2.2.1.7
   Glyceraldehyde 3-phosphate + H+ + Pyruvate => CO2 + 1-deoxy-D-xylulose 5-phosphate  (cytosol)

4. 1-deoxy-D-xylulose reductoisomerase, EC 1.1.1.267
   1-deoxy-D-xylulose 5-phosphate + H+ + Nicotinamide adenine dinucleotide phosphate - reduced => 2-C-methyl-D-erythritol 4-phosphate + Nicotinamide adenine dinucleotide phosphate  (cytosol)

5. 2-C-methyl-D-erythritol 4-phosphate cytidylyltransferase, EC 2.7.7.60
   2-C-methyl-D-erythritol 4-phosphate + CTP + H+ => 4-(cytidine 5'-diphospho)-2-C-methyl-D-erythritol + Diphosphate  (cytosol)

6. 4-(cytidine 5'-diphospho)-2-C-methyl-D-erythritol kinase, EC 2.7.1.148
   4-(cytidine 5'-diphospho)-2-C-methyl-D-erythritol + ATP => 2-phospho-4-(cytidine 5'-diphospho)-2-C-methyl-D-erythritol + ADP + H+  (cytosol)

7. 2-C-methyl-D-erythritol 2,4-cyclodiphosphate synthase, EC 4.6.1.12
   2-phospho-4-(cytidine 5'-diphospho)-2-C-methyl-D-erythritol => 2-C-methyl-D-erythritol 2,4-cyclodiphosphate + CMP  (cytosol)

8. S-adenosylmethione:2-demethylmenaquinone methyltransferase
   2-Demethylmenaquinone 8 + S-Adenosyl-L-methionine => S-Adenosyl-L-homocysteine + H+ + Menaquinone 8  (cytosol)
   Genes: ubiE

9. Biotin synthase, EC 2.8.1.6
   Dethiobiotin + 2 Sulfur <=> Biotin + Hydrogen sulfide  (cytosol)

10. Dihydrofolate synthase, EC 6.3.2.17
   ATP + Dihydropteroate + L-Glutamate => ADP + 7,8-Dihydrofolate + H+ + Phosphate  (cytosol)
   Genes: RJP_RS03575

11. Dihydrofolate reductase, EC 1.5.1.3
   7,8-Dihydrofolate + H+ + Nicotinamide adenine dinucleotide phosphate - reduced <=> Nicotinamide adenine dinucleotide phosphate + 5,6,7,8-Tetrahydrofolate  (cytosol)
   Genes: RJP_RS00225

12. 1-hydroxy-2-methyl-2-(E)-butenyl 4-diphosphate reductase (dmpp), EC 1.17.1.2
   H+ + 1-hydroxy-2-methyl-2-(E)-butenyl 4-diphosphate + Nicotinamide adenine dinucleotide - reduced => Dimethylallyl diphosphate + H2O + Nicotinamide adenine dinucleotide  (cytosol)
   Genes: RJP_RS03725

13. Dimethylallyltranstransferase, EC 2.5.1.1
   Dimethylallyl diphosphate + Isopentenyl diphosphate => Geranyl diphosphate + Diphosphate  (cytosol)
   Genes: RJP_RS04025

14. Geranyltranstransferase, EC 2.5.1.10
   Geranyl diphosphate + Isopentenyl diphosphate => Farnesyl diphosphate + Diphosphate  (cytosol)
   Genes: RJP_RS04025

15. Heme O synthase, EC 2.5.1.-
   Farnesyl diphosphate + H2O + Protoheme => Heme O + Diphosphate  (cytosol)
   Genes: cyoE

16. Octaprenyl pyrophosphate synthase, EC 2.5.1.90
   Farnesyl diphosphate + 5 Isopentenyl diphosphate => All-trans-Octaprenyl diphosphate + 5 Diphosphate  (cytosol)
   Genes: RJP_RS04025

17. 1,4-dihydroxy-2-naphthoate octaprenyltransferase, EC 2.5.1.74
   1,4-Dihydroxy-2-naphthoate + H+ + All-trans-Octaprenyl diphosphate => 2-Demethylmenaquinol 8 + CO2 + Diphosphate  (cytosol)

18. Hydroxybenzoate octaprenyltransferase, EC 2.5.1.39
   4-Hydroxybenzoate + All-trans-Octaprenyl diphosphate => 3-Octaprenyl-4-hydroxybenzoate + Diphosphate  (cytosol)
   Genes: ubiA

19. Octaprenyl-hydroxybenzoate decarboxylase, EC 4.1.1.98
   3-Octaprenyl-4-hydroxybenzoate + H+ => 2-Octaprenylphenol + CO2  (cytosol)
   Genes: RJP_RS04160 or RJP_RS06480 or (RJP_RS04160 and RJP_RS06480)

20. 2-Octaprenylphenol hydroxylase
   2-Octaprenylphenol + 0.5 O2 => 2-Octaprenyl-6-hydroxyphenol  (cytosol)
   Genes: ubiB

21. Undecaprenyl diphosphate synthase, EC 2.5.1, 2.5.1.31, 2.5.1.
   Farnesyl diphosphate + 8 Isopentenyl diphosphate => 8 Diphosphate + Undecaprenyl diphosphate  (cytosol)
   Genes: WP_024704542.1

22. Isopentenyl-diphosphate D-isomerase, EC 5.3.3.2
   Isopentenyl diphosphate <=> Dimethylallyl diphosphate  (cytosol)
   Genes: fni

23. FAD reductase, EC 1.5.1.45
   Flavin adenine dinucleotide oxidized + H+ + Nicotinamide adenine dinucleotide - reduced => Flavin adenine dinucleotide reduced + Nicotinamide adenine dinucleotide  (cytosol)
   Genes: RJP_RS01040

24. GDP diphosphokinase, EC 2.7.6.5
   ATP + GDP => AMP + H+ + Guanosine 3',5'-bis(diphosphate)  (cytosol)
   Genes: RJP_RS02295 or RJP_RS05630

25. Guanosine-3',5'-bis(diphosphate) 3'-diphosphatase, EC 3.1.7.2
   H2O + Guanosine 3',5'-bis(diphosphate) => GDP + Diphosphate  (cytosol)
   Genes: RJP_RS02295

26. Glutathione oxidoreductase, EC 1.8.1.7
   Oxidized glutathione + H+ + Nicotinamide adenine dinucleotide phosphate - reduced <=> 2 Reduced glutathione + Nicotinamide adenine dinucleotide phosphate  (cytosol)

27. GTP cyclohydrolase I, EC 3.5.4.16
   GTP + H2O => 2-Amino-4-hydroxy-6-(erythro-1,2,3-trihydroxypropyl)dihydropteridine triphosphate + Formate + H+  (cytosol)
   Genes: folE

28. Dihydroneopterin triphosphate pyrophosphatase, EC 3.6.1.67
   2-Amino-4-hydroxy-6-(erythro-1,2,3-trihydroxypropyl)dihydropteridine triphosphate + H2O => Dihydroneopterin monophosphate + H+ + Diphosphate  (cytosol)
   Genes: RJP_RS01725 or RJP_RS05030

29. Dihydroneopterin monophosphate dephosphorylase, EC 3.6.1.-
   Dihydroneopterin monophosphate + H2O => Dihydroneopterin + Phosphate  (cytosol)
   Genes: RJP_RS01725 or RJP_RS05030 or RJP_RS07710

30. GTP diphosphokinase, EC 2.7.6.5
   ATP + GTP => AMP + Guanosine 3'-diphosphate 5'-triphosphate + H+  (cytosol)
   Genes: RJP_RS02295 or RJP_RS05630

31. Guanosine 3'-diphosphate 5'-triphosphate 3'-diphosphatase, EC 3.1.7.2
   Guanosine 3'-diphosphate 5'-triphosphate + H2O => GTP + Diphosphate  (cytosol)
   Genes: RJP_RS02295

32. Guanosine-5'-triphosphate,3'-diphosphate diphosphatase, EC 3.6.1.40
   Guanosine 3'-diphosphate 5'-triphosphate + H2O => H+ + Phosphate + Guanosine 3',5'-bis(diphosphate)  (cytosol)
   Genes: RJP_RS02130

33. 1-hydroxy-2-methyl-2-(E)-butenyl 4-diphosphate reductase (ipdp), EC 1.17.1.2
   H+ + 1-hydroxy-2-methyl-2-(E)-butenyl 4-diphosphate + Nicotinamide adenine dinucleotide - reduced => H2O + Isopentenyl diphosphate + Nicotinamide adenine dinucleotide  (cytosol)
   Genes: RJP_RS03725

34. Lipoyl(octanoyl) transferase
   H+ + Octanoyl-ACP (n-C8:0ACP) => Acyl carrier protein + Octanoate (protein bound)  (cytosol)
   Genes: lipB

35. Lipoate synthase
   [4Fe-4S] iron-sulfur cluster + 2 S-Adenosyl-L-methionine + H+ + Nicotinamide adenine dinucleotide + Octanoate (protein bound) => [2Fe-2S] iron-sulfur cluster + 2 5'-Deoxyadenosine + 2 Fe2+ + Lipoate (protein bound) + 2 L-Methionine + Nicotinamide adenine dinucleotide - reduced  (cytosol)
   Genes: lipA

36. Biotin synthase
   [2Fe-2S] iron-sulfur cluster + S-Adenosyl-L-methionine + Dethiobiotin => [2Fe-1S] desulfurated iron-sulfur cluster + Biotin + 5'-Deoxyadenosine + H+ + L-Methionine  (cytosol)

37. ISC [2Fe-2S] regeneration
   [2Fe-1S] desulfurated iron-sulfur cluster + IscS with bound sulfur + IscU scaffold protein => 4 H+ + IscS sulfur acceptor protein + IscU with bound [2Fe-2S] cluster  (cytosol)
   Genes: iscU and RJP_RS04065

38. ISC Cysteine desulfuration
   L-Cysteine + IscS sulfur acceptor protein => L-Alanine + IscS with bound sulfur  (cytosol)
   Genes: RJP_RS04065 or RJP_RS04070

39. Alanine transaminase
   L-Alanine + Pyridoxal 5'-phosphate => Pyridoxamine 5'-phosphate + Pyruvate  (cytosol)
   Genes: glyA

40. Pyridoxamine 5'-phosphate oxidase, EC 1.4.3.5
   H2O + O2 + Pyridoxamine 5'-phosphate => Hydrogen peroxide + Ammonium + Pyridoxal 5'-phosphate  (cytosol)

41. D-alanine transaminase
   D-Alanine + Pyridoxal 5'-phosphate => Pyridoxamine 5'-phosphate + Pyruvate  (cytosol)
   Genes: glyA

42. ISC [2Fe-2S] Synthesis II
   Flavin adenine dinucleotide reduced + 2 Fe2+ + 2 IscS with bound sulfur + IscU with bound [2Fe-2S] cluster => Flavin adenine dinucleotide oxidized + 6 H+ + 2 IscS sulfur acceptor protein + IscU with two bound [2Fe-2S] clusters  (cytosol)
   Genes: cyaY and iscU and RJP_RS04065

43. ISC [4Fe-4S] Reduction
   Flavin adenine dinucleotide reduced + 2 H+ + IscU with two bound [2Fe-2S] clusters => Flavin adenine dinucleotide oxidized + IscU with bound [4Fe-4S] cluster  (cytosol)
   Genes: iscU

44. ISC [4Fe-4S] Transfer
   4 H+ + IscU with bound [4Fe-4S] cluster => [4Fe-4S] iron-sulfur cluster + IscU scaffold protein  (cytosol)
   Genes: RJP_RS04055 and iscU

45. ISC [2Fe-2S] Transfer
   4 H+ + IscU with bound [2Fe-2S] cluster => [2Fe-2S] iron-sulfur cluster + IscU scaffold protein  (cytosol)
   Genes: RJP_RS04055 and iscU

46. 5'-deoxyadenosine nuclosidase
   5'-Deoxyadenosine + H2O => 5'-deoxyribose + Adenine  (cytosol)

47. Ferrochelatase, EC 4.99.1.1
   Fe2+ + Protoporphyrin => 2 H+ + Protoheme  (cytosol)
   Genes: hemH

48. NAD diphosphatase, EC 3.6.1.9
   H2O + Nicotinamide adenine dinucleotide => AMP + 2 H+ + NMN  (cytosol)
   Genes: ligA

49. Nicotinamide-nucleotide adenylyltransferase, EC 2.7.7.18
   ATP + H+ + NMN => Nicotinamide adenine dinucleotide + Diphosphate  (cytosol)

50. NAD kinase, EC 2.7.1.23
   ATP + Nicotinamide adenine dinucleotide => ADP + H+ + Nicotinamide adenine dinucleotide phosphate  (cytosol)
   Genes: RJP_RS03230

51. Naphthoate synthase, EC 4.1.3.36
   O-Succinylbenzoyl-CoA => Coenzyme A + 1,4-Dihydroxy-2-naphthoate  (cytosol)

52. Pantetheine-phosphate adenylyltransferase, EC 2.7.7.3
   ATP + H+ + Pantetheine 4'-phosphate => Dephospho-CoA + Diphosphate  (cytosol)

53. Dephospho-CoA kinase, EC 2.7.1.24
   ATP + Dephospho-CoA => ADP + Coenzyme A + H+  (cytosol)
   Genes: coaE

54. Riboflavin kinase, EC 2.7.1.26
   ATP + Riboflavin => ADP + FMN + H+  (cytosol)

55. FMN adenylyltransferase, EC 2.7.7.2
   ATP + FMN + H+ => Flavin adenine dinucleotide oxidized + Diphosphate  (cytosol)

56. Ribosylnicotinamide kinase, EC 2.7.1.22
   ATP + N Ribosylnicotinamide C11H15N2O5 => ADP + H+ + NMN  (cytosol)

57. Thiamine kinase, EC 2.7.1.89
   ATP + Thiamin => ADP + H+ + Thiamin monophosphate  (cytosol)

58. Thiamine-phosphate kinase, EC 2.7.4.16
   ATP + Thiamin monophosphate => ADP + Thiamine diphosphate  (cytosol)

59. Coproporphyrinogen oxidase (O2 required), EC 1.3.3.3
   Coproporphyrinogen III + 2 H+ + O2 => 2 CO2 + 2 H2O + Protoporphyrinogen IX  (cytosol)
   Genes: hemW or hemF

60. Protoporphyrinogen oxidase (aerobic), EC 1.3.3.4
   1.5 O2 + Protoporphyrinogen IX => 3 H2O + Protoporphyrin  (cytosol)
   Genes: trmB

61. Oxygen Independent coproporphyrinogen-III oxidase, EC 1.3.99.22
   2 S-Adenosyl-L-methionine + Coproporphyrinogen III => 2 CO2 + 2 5'-Deoxyadenosine + 2 L-Methionine + Protoporphyrinogen IX  (cytosol)
   Genes: hemW

62. Glutamate-1-semialdehyde aminotransferase, EC 5.4.3.8
   L-Glutamate 1-semialdehyde <=> 5-Amino-4-oxopentanoate  (cytosol)

63. Porphobilinogen synthase, EC 4.2.1.24
   2 5-Amino-4-oxopentanoate => H+ + 2 H2O + Porphobilinogen  (cytosol)
   Genes: hemB

64. Hydroxymethylbilane synthase, EC 4.3.1.8
   H2O + 4 Porphobilinogen => Hydroxymethylbilane + 4 Ammonium  (cytosol)
   Genes: hemC

65. Uroporphyrinogen-III synthase, EC 4.2.1.75
   Hydroxymethylbilane => H2O + Uroporphyrinogen III  (cytosol)

66. Uroporphyrinogen decarboxylase (uroporphyrinogen III), EC 4.1.1.37
   4 H+ + Uroporphyrinogen III => 4 CO2 + Coproporphyrinogen III  (cytosol)
   Genes: hemE

67. Glutamyl-tRNA reductase, EC 1.2.1.70
   L-Glutamyl-tRNA(Glu) + H+ + Nicotinamide adenine dinucleotide phosphate - reduced => L-Glutamate 1-semialdehyde + Nicotinamide adenine dinucleotide phosphate + TRNA (Glu)  (cytosol)

68. Glutamyl-tRNA synthetase, EC 6.1.1.24
   ATP + L-Glutamate + TRNA (Glu) => AMP + L-Glutamyl-tRNA(Glu) + Diphosphate  (cytosol)
   Genes: gltX or gltX